Organism: Raphanus sativus
Source: PlantRegMap
Method: promoter motif matches that lie in conserved elements or pass the FunTFBS conservation filter

Targets with a functional binding site (FunTFBS) (98):
Rsa1.0_00005.1_g00026.1, Rsa1.0_00006.1_g00042.1, Rsa1.0_00019.1_g00019.1, Rsa1.0_00020.1_g00042.1, Rsa1.0_00034.1_g00042.1, Rsa1.0_00050.1_g00029.1, Rsa1.0_00064.1_g00036.1, Rsa1.0_00066.1_g00015.1, Rsa1.0_00068.1_g00013.1, Rsa1.0_00071.1_g00048.1, Rsa1.0_00075.1_g00006.1, Rsa1.0_00075.1_g00007.1, Rsa1.0_00086.1_g00010.1, Rsa1.0_00104.1_g00043.1, Rsa1.0_00104.1_g00044.1, Rsa1.0_00110.1_g00026.1, Rsa1.0_00130.1_g00010.1, Rsa1.0_00141.1_g00020.1, Rsa1.0_00141.1_g00021.1, Rsa1.0_00164.1_g00003.1, Rsa1.0_00165.1_g00018.1, Rsa1.0_00176.1_g00001.1, Rsa1.0_00301.1_g00040.1, Rsa1.0_00310.1_g00012.1, Rsa1.0_00321.1_g00003.1,
Rsa1.0_00323.1_g00004.1, Rsa1.0_00356.1_g00006.1, Rsa1.0_00366.1_g00006.1, Rsa1.0_00371.1_g00016.1, Rsa1.0_00381.1_g00015.1, Rsa1.0_00424.1_g00012.1, Rsa1.0_00425.1_g00004.1, Rsa1.0_00457.1_g00038.1, Rsa1.0_00464.1_g00002.1, Rsa1.0_00469.1_g00008.1, Rsa1.0_00476.1_g00041.1, Rsa1.0_00514.1_g00002.1, Rsa1.0_00514.1_g00003.1, Rsa1.0_00526.1_g00015.1, Rsa1.0_00526.1_g00016.1, Rsa1.0_00566.1_g00013.1, Rsa1.0_00625.1_g00007.1, Rsa1.0_00646.1_g00003.1, Rsa1.0_00743.1_g00016.1, Rsa1.0_00743.1_g00017.1, Rsa1.0_00903.1_g00007.1, Rsa1.0_00905.1_g00007.1, Rsa1.0_00935.1_g00009.1, Rsa1.0_00948.1_g00007.1, Rsa1.0_00991.1_g00022.1,
Rsa1.0_00991.1_g00023.1, Rsa1.0_00997.1_g00010.1, Rsa1.0_01023.1_g00003.1, Rsa1.0_01024.1_g00001.1, Rsa1.0_01081.1_g00006.1, Rsa1.0_01105.1_g00008.1, Rsa1.0_01108.1_g00001.1, Rsa1.0_01144.1_g00005.1, Rsa1.0_01157.1_g00006.1, Rsa1.0_01182.1_g00005.1, Rsa1.0_01182.1_g00006.1, Rsa1.0_01198.1_g00006.1, Rsa1.0_01206.1_g00007.1, Rsa1.0_01237.1_g00004.1, Rsa1.0_01292.1_g00006.1, Rsa1.0_01400.1_g00002.1, Rsa1.0_01412.1_g00009.1, Rsa1.0_01482.1_g00003.1, Rsa1.0_01491.1_g00005.1, Rsa1.0_01648.1_g00005.1, Rsa1.0_01717.1_g00001.1, Rsa1.0_01764.1_g00003.1, Rsa1.0_01771.1_g00005.1, Rsa1.0_01857.1_g00008.1, Rsa1.0_02022.1_g00007.1,
Rsa1.0_02112.1_g00001.1, Rsa1.0_02214.1_g00002.1, Rsa1.0_02281.1_g00004.1, Rsa1.0_02579.1_g00007.1, Rsa1.0_02766.1_g00004.1, Rsa1.0_02808.1_g00003.1, Rsa1.0_03044.1_g00001.1, Rsa1.0_03188.1_g00005.1, Rsa1.0_03191.1_g00009.1, Rsa1.0_03191.1_g00010.1, Rsa1.0_03427.1_g00001.1, Rsa1.0_03834.1_g00004.1, Rsa1.0_03851.1_g00001.1, Rsa1.0_04396.1_g00005.1, Rsa1.0_04674.1_g00002.1, Rsa1.0_04742.1_g00004.1, Rsa1.0_05044.1_g00002.1, Rsa1.0_05044.1_g00003.1, Rsa1.0_05482.1_g00002.1, Rsa1.0_05561.1_g00002.1, Rsa1.0_05600.1_g00001.1, Rsa1.0_05705.1_g00002.1, Rsa1.0_05937.1_g00002.1

Targets with a motif in a conserved element (253):
Rsa1.0_00107.1_g00032.1, Rsa1.0_02000.1_g00004.1, Rsa1.0_00075.1_g00001.1, Rsa1.0_00420.1_g00015.1, Rsa1.0_01996.1_g00001.1, Rsa1.0_00621.1_g00002.1, Rsa1.0_00015.1_g00018.1, Rsa1.0_02155.1_g00006.1, Rsa1.0_01182.1_g00022.1, Rsa1.0_01966.1_g00001.1, Rsa1.0_00269.1_g00009.1, Rsa1.0_00321.1_g00013.1, Rsa1.0_00240.1_g00015.1, Rsa1.0_06807.1_g00003.1, Rsa1.0_01185.1_g00012.1, Rsa1.0_00642.1_g00018.1, Rsa1.0_00215.1_g00012.1, Rsa1.0_02642.1_g00004.1, Rsa1.0_00017.1_g00086.1, Rsa1.0_00361.1_g00013.1, Rsa1.0_01237.1_g00008.1, Rsa1.0_00379.1_g00017.1, Rsa1.0_00435.1_g00007.1, Rsa1.0_00779.1_g00003.1, Rsa1.0_01976.1_g00006.1,
Rsa1.0_00576.1_g00001.1, Rsa1.0_02593.1_g00007.1, Rsa1.0_00107.1_g00031.1, Rsa1.0_00217.1_g00011.1, Rsa1.0_01203.1_g00001.1, Rsa1.0_00343.1_g00001.1, Rsa1.0_04105.1_g00001.1, Rsa1.0_01130.1_g00007.1, Rsa1.0_01889.1_g00005.1, Rsa1.0_00055.1_g00006.1, Rsa1.0_00211.1_g00012.1, Rsa1.0_00968.1_g00009.1, Rsa1.0_00646.1_g00005.1, Rsa1.0_00394.1_g00026.1, Rsa1.0_00300.1_g00005.1, Rsa1.0_00065.1_g00009.1, Rsa1.0_00284.1_g00015.1, Rsa1.0_00512.1_g00016.1, Rsa1.0_00329.1_g00042.1, Rsa1.0_06599.1_g00001.1, Rsa1.0_00058.1_g00020.1, Rsa1.0_04134.1_g00001.1, Rsa1.0_00959.1_g00006.1, Rsa1.0_00092.1_g00034.1, Rsa1.0_04134.1_g00002.1,
Rsa1.0_04081.1_g00003.1, Rsa1.0_02903.1_g00009.1, Rsa1.0_01249.1_g00022.1, Rsa1.0_05661.1_g00004.1, Rsa1.0_00899.1_g00007.1, Rsa1.0_03761.1_g00001.1, Rsa1.0_01081.1_g00003.1, Rsa1.0_06807.1_g00002.1, Rsa1.0_01384.1_g00007.1, Rsa1.0_00809.1_g00002.1, Rsa1.0_01575.1_g00007.1, Rsa1.0_00179.1_g00041.1, Rsa1.0_00008.1_g00035.1, Rsa1.0_03668.1_g00001.1, Rsa1.0_00662.1_g00021.1, Rsa1.0_02168.1_g00001.1, Rsa1.0_03329.1_g00001.1, Rsa1.0_01969.1_g00006.1, Rsa1.0_05849.1_g00001.1, Rsa1.0_00382.1_g00007.1, Rsa1.0_06807.1_g00001.1, Rsa1.0_00121.1_g00001.1, Rsa1.0_02592.1_g00001.1, Rsa1.0_01185.1_g00006.1, Rsa1.0_00073.1_g00016.1,
Rsa1.0_01838.1_g00007.1, Rsa1.0_04395.1_g00003.1, Rsa1.0_00201.1_g00036.1, Rsa1.0_01404.1_g00003.1, Rsa1.0_00329.1_g00041.1, Rsa1.0_00112.1_g00016.1, Rsa1.0_00573.1_g00006.1, Rsa1.0_00251.1_g00014.1, Rsa1.0_00157.1_g00010.1, Rsa1.0_03750.1_g00002.1, Rsa1.0_03132.1_g00003.1, Rsa1.0_06124.1_g00001.1, Rsa1.0_00471.1_g00021.1, Rsa1.0_01941.1_g00006.1, Rsa1.0_00816.1_g00024.1, Rsa1.0_06549.1_g00001.1, Rsa1.0_00064.1_g00040.1, Rsa1.0_02409.1_g00002.1, Rsa1.0_00951.1_g00017.1, Rsa1.0_05661.1_g00003.1, Rsa1.0_00645.1_g00015.1, Rsa1.0_00970.1_g00003.1, Rsa1.0_02589.1_g00007.1, Rsa1.0_03294.1_g00006.1, Rsa1.0_02294.1_g00007.1,
Rsa1.0_06996.1_g00001.1, Rsa1.0_00037.1_g00002.1, Rsa1.0_00300.1_g00006.1, Rsa1.0_00661.1_g00007.1, Rsa1.0_00122.1_g00025.1, Rsa1.0_05878.1_g00001.1, Rsa1.0_00350.1_g00016.1, Rsa1.0_05387.1_g00003.1, Rsa1.0_04379.1_g00003.1, Rsa1.0_03779.1_g00001.1, Rsa1.0_00001.1_g00076.1, Rsa1.0_01278.1_g00008.1, Rsa1.0_00055.1_g00019.1, Rsa1.0_01117.1_g00010.1, Rsa1.0_00503.1_g00018.1, Rsa1.0_03849.1_g00002.1, Rsa1.0_00376.1_g00017.1, Rsa1.0_00798.1_g00009.1, Rsa1.0_00436.1_g00004.1, Rsa1.0_04998.1_g00001.1, Rsa1.0_01626.1_g00005.1, Rsa1.0_02985.1_g00005.1, Rsa1.0_01992.1_g00004.1, Rsa1.0_00725.1_g00005.1, Rsa1.0_00221.1_g00002.1,
Rsa1.0_00671.1_g00011.1, Rsa1.0_01166.1_g00005.1, Rsa1.0_01992.1_g00005.1, Rsa1.0_00722.1_g00019.1, Rsa1.0_00002.1_g00034.1, Rsa1.0_02478.1_g00003.1, Rsa1.0_00039.1_g00020.1, Rsa1.0_00628.1_g00003.1, Rsa1.0_03434.1_g00006.1, Rsa1.0_02266.1_g00008.1, Rsa1.0_02118.1_g00006.1, Rsa1.0_03513.1_g00002.1, Rsa1.0_05606.1_g00002.1, Rsa1.0_00006.1_g00043.1, Rsa1.0_00204.1_g00027.1, Rsa1.0_02781.1_g00001.1, Rsa1.0_00676.1_g00001.1, Rsa1.0_03594.1_g00004.1, Rsa1.0_01527.1_g00003.1, Rsa1.0_03922.1_g00001.1, Rsa1.0_00055.1_g00007.1, Rsa1.0_04275.1_g00003.1, Rsa1.0_00316.1_g00006.1, Rsa1.0_00168.1_g00022.1, Rsa1.0_02009.1_g00001.1,
Rsa1.0_00009.1_g00031.1, Rsa1.0_00458.1_g00010.1, Rsa1.0_00181.1_g00028.1, Rsa1.0_01947.1_g00002.1, Rsa1.0_00940.1_g00018.1, Rsa1.0_01295.1_g00010.1, Rsa1.0_00008.1_g00024.1, Rsa1.0_05974.1_g00002.1, Rsa1.0_00310.1_g00013.1, Rsa1.0_06408.1_g00002.1, Rsa1.0_04643.1_g00002.1, Rsa1.0_00038.1_g00034.1, Rsa1.0_01204.1_g00008.1, Rsa1.0_00017.1_g00116.1, Rsa1.0_02020.1_g00005.1, Rsa1.0_00906.1_g00002.1, Rsa1.0_00088.1_g00013.1, Rsa1.0_00123.1_g00024.1, Rsa1.0_06165.1_g00004.1, Rsa1.0_02949.1_g00001.1, Rsa1.0_00324.1_g00016.1, Rsa1.0_00192.1_g00036.1, Rsa1.0_01625.1_g00006.1, Rsa1.0_00748.1_g00016.1, Rsa1.0_01679.1_g00007.1,
Rsa1.0_00363.1_g00002.1, Rsa1.0_00179.1_g00011.1, Rsa1.0_02588.1_g00002.1, Rsa1.0_00302.1_g00018.1, Rsa1.0_02005.1_g00005.1, Rsa1.0_01987.1_g00001.1, Rsa1.0_00630.1_g00023.1, Rsa1.0_00661.1_g00021.1, Rsa1.0_00953.1_g00013.1, Rsa1.0_06356.1_g00002.1, Rsa1.0_00882.1_g00004.1, Rsa1.0_02589.1_g00008.1, Rsa1.0_02029.1_g00005.1, Rsa1.0_00028.1_g00023.1, Rsa1.0_02026.1_g00006.1, Rsa1.0_00611.1_g00004.1, Rsa1.0_02944.1_g00002.1, Rsa1.0_01987.1_g00002.1, Rsa1.0_01027.1_g00004.1, Rsa1.0_04700.1_g00002.1, Rsa1.0_01338.1_g00012.1, Rsa1.0_05612.1_g00003.1, Rsa1.0_00204.1_g00028.1, Rsa1.0_06561.1_g00001.1, Rsa1.0_00661.1_g00013.1,
Rsa1.0_01473.1_g00007.1, Rsa1.0_05501.1_g00002.1, Rsa1.0_00397.1_g00001.1, Rsa1.0_02382.1_g00006.1, Rsa1.0_00722.1_g00003.1, Rsa1.0_00111.1_g00053.1, Rsa1.0_02680.1_g00005.1, Rsa1.0_03391.1_g00003.1, Rsa1.0_00786.1_g00013.1, Rsa1.0_06630.1_g00004.1, Rsa1.0_03534.1_g00001.1, Rsa1.0_00541.1_g00006.1, Rsa1.0_05072.1_g00003.1, Rsa1.0_04538.1_g00002.1, Rsa1.0_00811.1_g00003.1, Rsa1.0_04646.1_g00003.1, Rsa1.0_02588.1_g00003.1, Rsa1.0_00269.1_g00017.1, Rsa1.0_00001.1_g00067.1, Rsa1.0_00628.1_g00002.1, Rsa1.0_02575.1_g00006.1, Rsa1.0_00175.1_g00009.1, Rsa1.0_01964.1_g00002.1, Rsa1.0_00642.1_g00017.1, Rsa1.0_00112.1_g00017.1,
Rsa1.0_03650.1_g00004.1, Rsa1.0_00939.1_g00006.1, Rsa1.0_00119.1_g00035.1, Rsa1.0_00383.1_g00013.1, Rsa1.0_00221.1_g00009.1, Rsa1.0_03650.1_g00003.1, Rsa1.0_00653.1_g00004.1, Rsa1.0_00175.1_g00003.1, Rsa1.0_05909.1_g00002.1, Rsa1.0_04395.1_g00002.1, Rsa1.0_00078.1_g00034.1, Rsa1.0_00537.1_g00015.1, Rsa1.0_00071.1_g00023.1, Rsa1.0_00383.1_g00026.1, Rsa1.0_01405.1_g00011.1, Rsa1.0_04164.1_g00003.1, Rsa1.0_04422.1_g00004.1, Rsa1.0_02735.1_g00003.1, Rsa1.0_01117.1_g00009.1, Rsa1.0_00451.1_g00020.1, Rsa1.0_00008.1_g00023.1, Rsa1.0_02248.1_g00007.1, Rsa1.0_00653.1_g00005.1, Rsa1.0_04422.1_g00003.1, Rsa1.0_01081.1_g00002.1,
Rsa1.0_01544.1_g00004.1, Rsa1.0_00404.1_g00005.1, Rsa1.0_02043.1_g00007.1

Regulon: Rsa1.0_00920.1_g00013.1 targets
